Organism: Helianthus annuus
Source: MapMan bin assignment (PLAZA 5.0)

Component (3):
HanXRQChr08g0217761, HanXRQChr10g0281061, HanXRQChr15g0467921

Component ATG2 (1):
HanXRQChr03g0072341

Component ATG18 (8):
HanXRQChr05g0144241 HanXRQChr05g0159231 HanXRQChr06g0163921 HanXRQChr08g0233951 HanXRQChr09g0244701 HanXRQChr10g0283131 HanXRQChr16g0499791 HanXRQChr16g0512331

MapMan bin: Protein homeostasis > autophagy > phagophore expansion > membrane shuttling > ATG9-2-18 membrane-recruiting complex
Identifier: 19.3.3.5.1
Parent bin: Protein homeostasis > autophagy > phagophore expansion > membrane shuttling
Child terms with annotated genes: Protein homeostasis > autophagy > phagophore expansion > membrane shuttling > ATG9-2-18 membrane-recruiting complex > component ATG9 (3); Protein homeostasis > autophagy > phagophore expansion > membrane shuttling > ATG9-2-18 membrane-recruiting complex > component ATG2 (1); Protein homeostasis > autophagy > phagophore expansion > membrane shuttling > ATG9-2-18 membrane-recruiting complex > component ATG18 (8)
